One subsystem of EMBL GEMs Amycolatopsis sacchari DSM 44468, a genome-scale metabolic model of Amycolatopsis sacchari DSM 44468: 3 reactions and 10 genes.
The model file names no subsystems; reactions are grouped by the subsystem or pathway that their identifiers have in BiGG, VMH, KEGG or MetaCyc, so a group may be only a fragment of its pathway.

1. Acyl-CoA dehydrogenase (butanoyl-CoA), EC 1.3.99.2
   Crotonoyl-CoA + H+ + NADH -> Butanoyl-CoA + NAD+  (cytosol)
   Genes: WP_091504792.1 or WP_091505692.1 or WP_091512246.1 or WP_091514982.1

2. Acyl-CoA dehydrogenase (hexanoyl-CoA), EC 1.3.1.44
   H+ + Trans-Hex-2-enoyl-CoA + NADH -> Hexanoyl-CoA (n-C6:0CoA) + NAD+  (cytosol)
   Genes: WP_091505692.1 or WP_091514982.1

3. Fatty acid  CoA ligase  tetradecanoate
   ATP + CoA + Tetradecanoate (n-C14:0) -> AMP + Diphosphate + Tetradecanoyl-CoA (n-C14:0CoA)  (cytosol)
   Genes: WP_091503698.1 or WP_091503705.1 or WP_091504989.1 or WP_091505897.1 or WP_091511247.1 or WP_091514675.1

Subsystem: Fatty Acid Degradation